Developmental Biology

Organism: Rattus norvegicus
Source: Reactome R-RNO-1266738

Inferred computationally, by protein orthology, from the curated human pathway; names of forms and residue numbers follow that pathway's proteins.

Child pathways:
- Transcriptional regulation of granulopoiesis
- Signaling by NODAL
- Adipogenesis
- Nervous system development
- Keratinization
- LGI-ADAM interactions
- Myogenesis
- MITF-M-regulated melanocyte development
- Gastrulation
- Regulation of beta-cell development

Genes (sub-pathways included) (427): A0A0G2JXZ6, A0A0G2KA07, A0A8I5Y562, A0A8I5YCC9, A0A8I5ZR22, A0A8I5ZSZ6, A0A8I5ZZ18, A0A8I6A263, A0A8I6A880, A0A8I6GB99, A0A8J8Y3L8, AABR07001416.1, Abl1, Actb, Actg1, Actr2, Actr3, Adam11, Adam22, Adam23, Adgrg6, Aimp2, Akt1, Akt2, Akt3, Ank1, Ap2a1, Ap2a2, Ap2b1, Ap2m1, Ap2s1, Aph1b, Arhgap35, Arhgef11, Arhgef12, Arhgef28, Arhgef7, Arpc1a, Arpc1b, Arpc2, Arpc3, Arpc5, Artn, B2B9A9, B2RYN3, B2RZ72, Bnip2, Boc, Ca14, Cacng2, Cacng3, Cacng4, Cacng8, Casp14, Cd72, Cdc42, Cdh15, Cdh2, Cdk2, Cdk4, Cdk5, Cdk5r1, Cdon, Cdsn, Cebpa, Cela2a, Clta, Cltc, Col4a1, Col4a2, Creb1, Crebbp, Crmp1, Csf1, Csnk2a1, Csnk2a2, Csnk2b, Csta3, Ctnna1, Ctnna2, Ctnnb1, D3ZK91, D4A006, Dab1, Dars1, Dcc, Dlg4, Dnm1, Dnm2, Dnm3, Dok1, Dok2, Dok4, Dok5, Dok6, Dpysl2, Dpysl3, Dpysl4, Dpysl5, Dsc1, Dsc2, Dsc3, Dscam, Dscaml1, Dsg1, Dsg2, Dsg3, Dsg4, Dsp, Efna1, Efna2, Efna4, Efna5, Efnb1, Efnb3, Egfr, Ep300, Epha1, Epha10, Epha2, Epha3, Epha4, Epha5, Epha6, Epha7, Ephb1, Ephb2, Ephb3, Ephb4, Ephb6, Eprs1, Erbb2, Evpl, Ezr, F7F1M3, Farp2, Fes, Fgfr1, Foxo1, Foxo3, Frs2, Fyn, G3V7M3, Gab1, Gab2, Gap43, Gdnf, Gfra1, Gfra2, Gfra4, Git1, Grb10, Grb2, Grb7, Grin1, Grin2b, Gsk3b, Hdac1, Hdac3, Hint1, Hras, Hsp90aa1, Hsp90ab1, Iars1, Irs2, Itga2b, Itga9, Itgav, Itgb1, Itgb3, Itsn1, Jup, Kalrn, Kars1, Kazn, Kif4a, Kif4b, Kit, Kitlg, Klk12, Klk13, Klk14, Klk5, Klk8, Kras, Krt1, Krt10, Krt12, Krt13, Krt14, Krt15, Krt17, Krt18, Krt19, Krt2, Krt20, Krt24, Krt25, Krt26, Krt27, Krt28, Krt31, Krt32, Krt33a, Krt35, Krt36, Krt39, Krt4, Krt40, Krt5, Krt6c, Krt7, Krt71, Krt72, Krt73, Krt75, Krt76, Krt77, Krt78, Krt8, Krt80, Krt82, Krt84, Krt85, Krt86, Krt9, Krtap1-1, Krtap1-3, Krtap1-5, Krtap10-1l1, Krtap10-9, Krtap11-1, Krtap13-1, Krtap16-1, Krtap16-5, Krtap2-4l1, Krtap24-1, Krtap29-1, Krtap3-1, Krtap3-2, Krtap31-1, Krtap31-2, Krtap5-8, Krtap6-5, L1cam, LOC102551497, LOC102553726, LOC120093742, LOC134478810, LOC134481131, LOC680428, Lars1, Lef1, Lgi1, Lgi2, Lgi3, Lgi4, Limk1, Lipk, Lipm, Lipn, Lyn, Lypla2, Map2k1, Map2k2, Mapk1, Mapk11, Mapk12, Mapk14, Mapk3, Mapk7, Mark3, Mars1, Mef2a, Mef2b, Mef2c, Mef2d, Met, Mitf, Mmp2, Mmp9, Msn, Myf5, Myf6, Myl12a, Myo5a, Myo9b, Myod1, Myog, Myrip, Ncam1, Nck1, Nck2, Ncor2, Ncstn, Nfasc, Ngef, Nras, Nrp1, Nrtn, Ntn4, Numb, Pak1, Pak2, Pak3, Pdlim7, Perp, Pik3ca, Pik3cb, Pik3cd, Pik3r1, Pik3r2, Pik3r3, Pip5k1c, Pkp1, Pkp2, Pkp3, Plcg1, Plxna1, Plxna2, Plxna3, Plxna4, Plxnb1, Plxnb3, Plxnc1, Plxnd1, Pparg, Ppl, Prkaca, Prkacb, Prkca, Prkcq, Psen1, Psen2, Psenen, Pspn, Ptk2, Ptpn11, Ptpra, Ptprc, Q6IFV9, Q6IFW0, Qars1, Rab27a, Rac1, Ranbp9, Rap1gap, Rara, Rars1, Rasa1, Rdx, Reln, Ret, Rhoa, Rhob, Rhoc, Rnd1, Rock1, Rock2, Rps6ka1, Rps6ka5, Rptn, Rras, Rxra, Sdc2, Sdcbp, Sema3a, Sema3e, Sema4a, Sema4d, Sema5a, Sema6d, Sema7a, Sh3gl2, Sh3kbp1, Shank3, Shc1, Shc3, Sin3a, Sirt1, Smad2, Smad3, Smad4, Sos1, Sox10, Spag9, Spink5, Spink6, Sprr3, Spta1, Sptan1, Sptb, Sptbn1, Sptbn2, Sptbn4, Sptbn5, Src, St8sia2, St8sia4, Stx1a, Stx1b, Sumo1, Sytl2, Tbx3, Tcf12, Tcf3, Tcf4, Tcf7, Tcf7l1, Tcf7l2, Tfap2a, Tfap2b, Tfap2c, Tgm1, Tiam1, Tln1, Tnfsf11, Trem2, Trio, Tyrobp, Ube2i, Unc5a, Vav2, Vav3, Vldlr, Xpo1, Yes1